XMP biosynthesis via salvage pathway in Slackia isoflavoniconvertens

Class: Purine metabolism. Proteins placed by automatic annotation (unreviewed entries).

Sub-pathway: XMP from xanthine
Step 1 of 1: xanthine phosphoribosyltransferase (EC 2.4.2.22). Genes: xpt (DMP05_05225, A0A3N0IDN1)
  XMP + diphosphate = xanthine + 5-phospho-alpha-D-ribose 1-diphosphate [RHEA:10800]
